Protein modification > phosphorylation > TKL protein kinase superfamily > protein kinase (LRR-XI)
Gossypium hirsutum, MapMan bin assignment (PLAZA 5.0)

Identifier: 18.4.1.11
Parent bin: Protein modification > phosphorylation > TKL protein kinase superfamily

Genes assigned to this bin (93):
- Gohir.D02G098300
- Gohir.A05G215000
- Gohir.D01G174900
- Gohir.D05G273500
- Gohir.A12G197700
- Gohir.D05G253700
- Gohir.A10G007600
- Gohir.A07G154950
- Gohir.D05G188300
- Gohir.A07G204000
- Gohir.A02G147500
- Gohir.A05G271300
- Gohir.D11G255100
- Gohir.D07G025600
- Gohir.A05G264025
- Gohir.D10G028600
- Gohir.D12G048800
- Gohir.D05G047700
- Gohir.A03G090300
- Gohir.A12G044000
- Gohir.D02G087200
- Gohir.D05G161400
- Gohir.D01G078700
- Gohir.A02G147800
- Gohir.D05G266300
- Gohir.D09G196000
- Gohir.A11G210400
- Gohir.A02G079000
- Gohir.A07G152500
- Gohir.D05G218300
- Gohir.D11G252700
- Gohir.D08G235300
- Gohir.D04G172600
- Gohir.D03G032800
- Gohir.A02G066100
- Gohir.D07G210000
- Gohir.A12G081700
- Gohir.A12G050400
- Gohir.A05G049700
- Gohir.A01G094200
- Gohir.D06G096100
- Gohir.A02G082800
- Gohir.D07G161200
- Gohir.A03G215400
- Gohir.A05G158700
- Gohir.D10G007500
- Gohir.A06G028800
- Gohir.A05G214900
- Gohir.A10G121200
- Gohir.D06G027366
- Gohir.D05G051500
- Gohir.D02G072000
- Gohir.A11G245200
- Gohir.A04G127912
- Gohir.A02G079100
- Gohir.A05G251900
- Gohir.D02G086900
- Gohir.A09G124700
- Gohir.D03G032900
- Gohir.D07G046300
- Gohir.A06G028700
- Gohir.A04G004600
- Gohir.A03G218000
- Gohir.A11G243200
- Gohir.D03G032600
- Gohir.D09G121700
- Gohir.A01G179500
- Gohir.A03G154500
- Gohir.A05G185500
- Gohir.D05G274500
- Gohir.A05G272300
- Gohir.D11G212800
- Gohir.D02G240000
- Gohir.D01G170300
- Gohir.A07G042100
- Gohir.D12G200200
- Gohir.A01G183900
- Gohir.A07G022261
- Gohir.D12G043200
- Gohir.D02G035800
- Gohir.D05G385300
- Gohir.D12G078600
- Gohir.A02G147600
- Gohir.D07G158700
- Gohir.D02G236900
- Gohir.D06G027432
- Gohir.A10G028200
- Gohir.D05G218200
- Gohir.A08G218100
- Gohir.D02G177400
- Gohir.D10G145100
- Gohir.A09G202000
- Gohir.A05G046000
